# Protein modification > lipidation > Cys-linked prenylation > farnesyl-L-cysteine lyase (FLCY)

Organism: Aquilegia oxysepala
Source: MapMan bin assignment (PLAZA 5.0)

Genes assigned to this bin (1):
- Aqoxy5G02419

Identifier: 18.3.2.2
Parent bin: Protein modification > lipidation > Cys-linked prenylation
